Organism: Sarcophilus harrisii. Proteins placed by automatic annotation (unreviewed entries).

Member: molybdopterin-synthase adenylyltransferase (EC 2.7.7.80); molybdopterin synthase sulfurtransferase (EC 2.8.1.11). Genes: MOCS3 (G3X383)
  [molybdopterin-synthase sulfur-carrier protein]-C-terminal Gly-Gly + ATP + H(+) = [molybdopterin-synthase sulfur-carrier protein]-C-terminal Gly-Gly-AMP + diphosphate [RHEA:43616]
  [molybdopterin-synthase sulfur-carrier protein]-C-terminal Gly-Gly-AMP + S-sulfanyl-L-cysteinyl-[cysteine desulfurase] + AH2 = [molybdopterin-synthase sulfur-carrier protein]-C-terminal-Gly-aminoethanethioate + L-cysteinyl-[cysteine desulfurase] + A + AMP + 2 H(+) [RHEA:48612]
Member: tRNA carboxymethyluridine synthase (EC 2.3.1.311). Genes: ELP3 (G3X0V0)
  uridine(34) in tRNA + acetyl-CoA + S-adenosyl-L-methionine + H2O = 5-(carboxymethyl)uridine(34) in tRNA + 5'-deoxyadenosine + L-methionine + CoA + 2 H(+) [RHEA:61020]
Other members. Genes: ELP2 (G3VG56), ELP6 (G3VV31), CTU2 (G3VZ98), ELP4 (G3WST9), ELP1 (A0A7N4P8H0), CTU1 (A0A7N4PUJ8), ELP5 (A0A7N4PXE0)

Pathway: 5-methoxycarbonylmethyl-2-thiouridine-tRNA biosynthesis (trna modification) in Sarcophilus harrisii.
